Pathway: C5-Branched dibasic acid metabolism - Ferribacterium limneticum
KEGG pathway fle00660
Organism: Ferribacterium limneticum (Prokaryotes > Bacteria > Betaproteobacteria > Ferribacterium)
Derived from the reference map by orthology, which does not show that the pathway is active here.
Class: Metabolism > Carbohydrate metabolism

[Isoleucine biosynthesis, pyruvate => 2-oxobutanoate (module M00535, partly present)]
(1) Pyruvate => (R)-2-Methylmalate. Reaction R07399. No gene is listed for this step.
(2) (R)-2-Methylmalate <=> 2-Methylmaleate. (R)-2-Methylmalate <=> 2-Methylmaleate + H2O (R03896, EC 4.2.1.35). Catalysed by 3-isopropylmalate/(R)-2-methylmalate dehydratase large subunit: leuC (KI610_04605); 3-isopropylmalate/(R)-2-methylmalate dehydratase small subunit: leuD (KI610_04615).
(3) 2-Methylmaleate <=> D-erythro-3-Methylmalate. 2-Methylmaleate + H2O <=> D-erythro-3-Methylmalate (R03898, EC 4.2.1.35). Catalysed by 3-isopropylmalate/(R)-2-methylmalate dehydratase large subunit: leuC; 3-isopropylmalate/(R)-2-methylmalate dehydratase small subunit: leuD.
(4) D-erythro-3-Methylmalate <=> 2-Oxobutanoate. 2-Oxobutanoate + CO2 + NADH + H+ <=> D-erythro-3-Methylmalate + NAD+ (R00994, EC 1.1.1.85). Catalysed by 3-isopropylmalate dehydrogenase: leuB (KI610_04620).

[Further reactions]
Pyruvate => (S)-2-Acetolactate. (S)-2-Acetolactate + CO2 <=> 2 Pyruvate (R00226, EC 2.2.1.6). Catalysed by acetolactate synthase I/II/III large subunit: ilvB (KI610_07685), ilvB (KI610_14400); acetolactate synthase I/III small subunit: ilvN (KI610_07690), ilvN (KI610_14405).
Itaconate <=> Itaconyl-CoA. ATP + Itaconate + CoA <=> ADP + Orthophosphate + Itaconyl-CoA (R02404, EC 6.2.1.5). Catalysed by succinyl-CoA synthetase alpha subunit: sucD (KI610_03660); succinyl-CoA synthetase beta subunit: sucC (KI610_03655).
